# Terpenoid backbone biosynthesis - Emticicia sp. 21SJ11W-3
KEGG pathway emz00900
Organism: Emticicia sp. 21SJ11W-3 (Prokaryotes > Bacteria > Bacteroidota > Emticicia)
Projected from a reference pathway through KEGG orthologs, so not all of it need apply to this organism.
Class: Metabolism > Metabolism of terpenoids and polyketides

Terpenoids, also known as isoprenoids, are a large class of natural products consisting of isoprene (C5) units. There are two biosynthetic pathways, the mevalonate pathway and the non-mevalonate pathway or the MEP/DOXP pathway, for the terpenoid building blocks: isopentenyl diphosphate (IPP) and dimethylallyl diphosphate (DMAPP). The action of prenyltransferases then generates higher-order building blocks: geranyl diphosphate (GPP), farsenyl diphosphate (FPP), and geranylgeranyl diphosphate (GGPP), which are the precursors of monoterpenoids (C10), sesquiterpenoids (C15), and diterpenoids (C20), respectively. Condensation of these building blocks gives rise to the precursors of sterols (C30) and carotenoids (C40). The MEP/DOXP pathway is absent in higher animals and fungi, but in green plants the MEP/DOXP and mevalonate pathways co-exist in separate cellular compartments. The MEP/DOXP pathway, operating in the plastids, is responsible for the formation of essential oil monoterpenes and linalyl acetate, some sesquiterpenes, diterpenes, and carotenoids and phytol. The mevalonate pathway, operating in the cytosol, gives rise to triterpenes, sterols, and most sesquiterpenes.

C5 isoprenoid biosynthesis, non-mevalonate pathway (module M00096, complete in this genome):
Step 1: D-Glyceraldehyde 3-phosphate + Pyruvate <=> 1-Deoxy-D-xylulose 5-phosphate. Pyruvate + D-Glyceraldehyde 3-phosphate <=> 1-Deoxy-D-xylulose 5-phosphate + CO2 (R05636, EC 2.2.1.7). Catalysed by 1-deoxy-D-xylulose-5-phosphate synthase: dxs (MB380_01225).
Step 2: 1-Deoxy-D-xylulose 5-phosphate => 2-C-Methyl-D-erythritol 4-phosphate. 2-C-Methyl-D-erythritol 4-phosphate + NADP+ <=> 1-Deoxy-D-xylulose 5-phosphate + NADPH + H+ (R05688, EC 1.1.1.267). Catalysed by 1-deoxy-D-xylulose-5-phosphate reductoisomerase: MB380_00875.
Step 3: 2-C-Methyl-D-erythritol 4-phosphate => 4-(Cytidine 5'-diphospho)-2-C-methyl-D-erythritol. 2-C-Methyl-D-erythritol 4-phosphate + CTP <=> 4-(Cytidine 5'-diphospho)-2-C-methyl-D-erythritol + Diphosphate (R05633, EC 2.7.7.60). Catalysed by 2-C-methyl-D-erythritol 4-phosphate cytidylyltransferase: MB380_09825.
Step 4: 4-(Cytidine 5'-diphospho)-2-C-methyl-D-erythritol => 2-Phospho-4-(cytidine 5'-diphospho)-2-C-methyl-D-erythritol. 4-(Cytidine 5'-diphospho)-2-C-methyl-D-erythritol + ATP <=> 2-Phospho-4-(cytidine 5'-diphospho)-2-C-methyl-D-erythritol + ADP (R05634, EC 2.7.1.148). Catalysed by 4-diphosphocytidyl-2-C-methyl-D-erythritol kinase: ispE (MB380_19370).
Step 5: 2-Phospho-4-(cytidine 5'-diphospho)-2-C-methyl-D-erythritol => 2-C-Methyl-D-erythritol 2,4-cyclodiphosphate. 2-Phospho-4-(cytidine 5'-diphospho)-2-C-methyl-D-erythritol <=> 2-C-Methyl-D-erythritol 2,4-cyclodiphosphate + CMP (R05637, EC 4.6.1.12). Catalysed by 2-C-methyl-D-erythritol 2,4-cyclodiphosphate synthase: ispF (MB380_03485).
Step 6: 2-C-Methyl-D-erythritol 2,4-cyclodiphosphate => 1-Hydroxy-2-methyl-2-butenyl 4-diphosphate. 2-C-Methyl-D-erythritol 2,4-cyclodiphosphate + 2 Reduced ferredoxin <=> 1-Hydroxy-2-methyl-2-butenyl 4-diphosphate + H2O + 2 Oxidized ferredoxin (R08689, EC 1.17.7.1). Catalysed by (E)-4-hydroxy-3-methylbut-2-enyl-diphosphate synthase: ispG (MB380_10995). Alternatively: 1-Hydroxy-2-methyl-2-butenyl 4-diphosphate + H2O + Oxidized flavodoxin <=> 2-C-Methyl-D-erythritol 2,4-cyclodiphosphate + Reduced flavodoxin (R10859, EC 1.17.7.3). Catalysed by (E)-4-hydroxy-3-methylbut-2-enyl-diphosphate synthase: ispG.
Step 7: 1-Hydroxy-2-methyl-2-butenyl 4-diphosphate => Isopentenyl diphosphate. 1-Hydroxy-2-methyl-2-butenyl 4-diphosphate + 2 Reduced ferredoxin + 2 H+ <=> Isopentenyl diphosphate + 2 Oxidized ferredoxin + H2O (R05884, EC 1.17.7.4). Catalysed by 4-hydroxy-3-methylbut-2-en-1-yl diphosphate reductase: MB380_07015.
Step 8: Isopentenyl diphosphate <=> Dimethylallyl diphosphate (R01123, EC 5.3.3.2). Catalysed by isopentenyl-diphosphate Delta-isomerase: idi (MB380_00390).

C10-C20 isoprenoid biosynthesis, bacteria (module M00364, complete in this genome):
Step 1: Dimethylallyl diphosphate + Isopentenyl diphosphate => Geranyl diphosphate. Dimethylallyl diphosphate + Isopentenyl diphosphate <=> Diphosphate + Geranyl diphosphate (R01658, EC 2.5.1.1). Catalysed by geranylgeranyl diphosphate synthase, type II: MB380_20485.
Step 2: Geranyl diphosphate + Isopentenyl diphosphate => trans,trans-Farnesyl diphosphate. Geranyl diphosphate + Isopentenyl diphosphate <=> Diphosphate + trans,trans-Farnesyl diphosphate (R02003, EC 2.5.1.10). Catalysed by geranylgeranyl diphosphate synthase, type II: MB380_20485.
Step 3: trans,trans-Farnesyl diphosphate + Isopentenyl diphosphate => Geranylgeranyl diphosphate. trans,trans-Farnesyl diphosphate + Isopentenyl diphosphate <=> Diphosphate + Geranylgeranyl diphosphate (R02061, EC 2.5.1.29). Catalysed by geranylgeranyl diphosphate synthase, type II: MB380_20485.

Further reactions:
Acetyl-CoA <=> Acetoacetyl-CoA. 2 Acetyl-CoA <=> CoA + Acetoacetyl-CoA (R00238, EC 2.3.1.9). Catalysed by acetyl-CoA C-acetyltransferase: MB380_11075, MB380_17910.
(R)-Mevalonate => (R)-5-Phosphomevalonate. ATP + (R)-Mevalonate <=> ADP + (R)-5-Phosphomevalonate (R02245, EC 2.7.1.36). Catalysed by mevalonate kinase: MB380_04545.
1-Hydroxy-2-methyl-2-butenyl 4-diphosphate => Dimethylallyl diphosphate. Dimethylallyl diphosphate + 2 Oxidized ferredoxin + H2O <=> 1-Hydroxy-2-methyl-2-butenyl 4-diphosphate + 2 Reduced ferredoxin + 2 H+ (R08210, EC 1.17.7.4). Catalysed by 4-hydroxy-3-methylbut-2-en-1-yl diphosphate reductase: MB380_07015.
trans,trans-Farnesyl diphosphate => di-trans,poly-cis-Undecaprenyl diphosphate. trans,trans-Farnesyl diphosphate + 8 Isopentenyl diphosphate <=> di-trans,poly-cis-Undecaprenyl diphosphate + 8 Diphosphate (R06447, EC 2.5.1.31). Catalysed by undecaprenyl diphosphate synthase: MB380_21385.
trans,trans-Farnesyl diphosphate => all-trans-Octaprenyl diphosphate. trans,trans-Farnesyl diphosphate + 5 Isopentenyl diphosphate <=> all-trans-Octaprenyl diphosphate + 5 Diphosphate (R09248, EC 2.5.1.90). Catalysed by octaprenyl-diphosphate synthase: MB380_17370.

Compounds on the reference map, across all species:
Pyruvate; Acetyl-CoA; D-Glyceraldehyde 3-phosphate; Isopentenyl diphosphate; Dimethylallyl diphosphate; Acetoacetyl-CoA; Geranyl diphosphate; Geranylgeranyl diphosphate; (S)-3-Hydroxy-3-methylglutaryl-CoA; (R)-Mevalonate; trans,trans-Farnesyl diphosphate; (R)-5-Phosphomevalonate; (2E,6E)-Farnesol; (R)-5-Diphosphomevalonate; all-trans-Hexaprenyl diphosphate; cis-1,4-Polyisoprene; 2-trans,6-trans-Farnesal; all-trans-Nonaprenyl diphosphate; all-trans-Octaprenyl diphosphate; all-trans-Heptaprenyl diphosphate; Protein C-terminal S-farnesyl-L-cysteine; di-trans,poly-cis-Undecaprenyl diphosphate; Protein C-terminal S-farnesyl-L-cysteine methyl ester; Phytyl diphosphate; ditrans,polycis-Polyprenyl diphosphate; Polyprenol; 2-C-Methyl-D-erythritol 4-phosphate; 4-(Cytidine 5'-diphospho)-2-C-methyl-D-erythritol; 2-Phospho-4-(cytidine 5'-diphospho)-2-C-methyl-D-erythritol; 1-Deoxy-D-xylulose 5-phosphate; 2-C-Methyl-D-erythritol 2,4-cyclodiphosphate; 1-Hydroxy-2-methyl-2-butenyl 4-diphosphate; Isoprene; 2-cis,6-trans-Farnesyl diphosphate; all-trans-Decaprenyl diphosphate; trans,octacis-Decaprenyl diphosphate; Farnesylcysteine; 2-cis,6-cis-Farnesyl diphosphate; tritrans,heptacis-Undecaprenyl diphosphate; trans,polycis-Polyprenyl diphosphate; S-Farnesyl protein; trans,trans-Farnesyl phosphate; Isopentenyl phosphate; (R)-Mevalonate 3-phosphate; (R)-Mevalonate 3,5-bisphosphate; trans-Anhydromevalonate 5-phosphate

Modules complete in this genome:
C10-C20 isoprenoid biosynthesis, bacteria (M00364)
C5 isoprenoid biosynthesis, non-mevalonate pathway (M00096)

Related pathways:
Glycolysis / Gluconeogenesis; Ubiquinone and other terpenoid-quinone biosynthesis; Cysteine and methionine metabolism; Carotenoid biosynthesis
